# Nucleotide excision repair - Deinococcus actinosclerus
KEGG pathway dab03420
Organism: Deinococcus actinosclerus (Prokaryotes > Bacteria > Deinococcota > Deinococcus)
The steps and any description are KEGG's general ones. This genome's genes are matched to them by orthology.
Class: Genetic Information Processing > Replication and repair

## Genes
  AUC44_06075: transcription-repair coupling factor [K03723; EC 5.6.2.4]
  AUC44_05575: ABC-ATPase UvrA [K03701]
  AUC44_07225: excinuclease ABC subunit
  AUC44_02710: excinuclease ABC subunit
  AUC44_07825: excinuclease ABC subunit
